Organism: Pseudomonas wadenswilerensis. Proteins placed by automatic annotation (unreviewed entries).

Sub-pathway: D-ribose 5-phosphate from D-ribulose 5-phosphate (non-oxidative stage)
Step 1 of 1: ribose-5-phosphate isomerase (EC 5.3.1.6). Genes: rpiA (CCOS864_05318, A0A380T8L1)
  aldehydo-D-ribose 5-phosphate = D-ribulose 5-phosphate [RHEA:14657]

Sub-pathway: D-glyceraldehyde 3-phosphate and beta-D-fructose 6-phosphate from D-ribose 5-phosphate and D-xylulose 5-phosphate (non-oxidative stage)
Step 2 of 3: transaldolase (EC 2.2.1.2). Genes: tal (CCOS864_01951, A0A380SZ40)
  D-sedoheptulose 7-phosphate + D-glyceraldehyde 3-phosphate = D-erythrose 4-phosphate + beta-D-fructose 6-phosphate [RHEA:17053]

Sub-pathway: D-ribulose 5-phosphate from D-glucose 6-phosphate (oxidative stage)
Step 1 of 3: glucose-6-phosphate dehydrogenase (NADP(+)) (EC 1.1.1.49); glucose-6-phosphate dehydrogenase [NAD(P)(+)] (EC 1.1.1.363). Genes: zwf (CCOS864_00167, A0A380SSR9), zwf (CCOS864_02791, A0A380T1F5), zwf (CCOS864_04504, A0A380T5D8)
  D-glucose 6-phosphate + NADP(+) = 6-phospho-D-glucono-1,5-lactone + NADPH + H(+) [RHEA:15841]
Step 2 of 3: 6-phosphogluconolactonase (EC 3.1.1.31). Genes: pgl (CCOS864_04503, A0A380T4U6)
  6-phospho-D-glucono-1,5-lactone + H2O = 6-phospho-D-gluconate + H(+) [RHEA:12556]

Not placed at a step:
Other members. Genes: CCOS864_02792 (A0A380SZ77)

Pathway: pentose phosphate pathway (carbohydrate degradation) in Pseudomonas wadenswilerensis.
